Pentose phosphate pathway in Halpernia frigidisoli

Class: Carbohydrate degradation. Proteins placed by automatic annotation (unreviewed entries).

Sub-pathway: D-glyceraldehyde 3-phosphate and beta-D-fructose 6-phosphate from D-ribose 5-phosphate and D-xylulose 5-phosphate (non-oxidative stage)
Step 2 of 3: transaldolase (EC 2.2.1.2). Genes: tal (SAMN05443292_1191, A0A1I3F739), tal (SAMN05443292_1651, A0A1I3FVF0)
  D-sedoheptulose 7-phosphate + D-glyceraldehyde 3-phosphate = D-erythrose 4-phosphate + beta-D-fructose 6-phosphate [RHEA:17053]

Sub-pathway: D-ribulose 5-phosphate from D-glucose 6-phosphate (oxidative stage)
Step 1 of 3: glucose-6-phosphate dehydrogenase (NADP(+)) (EC 1.1.1.49); glucose-6-phosphate dehydrogenase [NAD(P)(+)] (EC 1.1.1.363). Genes: zwf (SAMN05443292_1647, A0A1I3FV14)
  D-glucose 6-phosphate + NADP(+) = 6-phospho-D-glucono-1,5-lactone + NADPH + H(+) [RHEA:15841]
Step 2 of 3: 6-phosphogluconolactonase (EC 3.1.1.31). Genes: pgl (SAMN05443292_1646, A0A1I3FVS0)
  6-phospho-D-glucono-1,5-lactone + H2O = 6-phospho-D-gluconate + H(+) [RHEA:12556]
Step 3 of 3: phosphogluconate dehydrogenase (NADP(+)-dependent, decarboxylating) (EC 1.1.1.44). Genes: SAMN05443292_1649 (A0A1I3FVZ5)
  6-phospho-D-gluconate + NADP(+) = D-ribulose 5-phosphate + CO2 + NADPH [RHEA:10116]
